# Glycerolipid metabolism - Triplophysa dalaica
KEGG pathway tdw00561
Organism: Triplophysa dalaica (Eukaryotes > Animals > Fishes > Cypriniformes)
Projected from a reference pathway through KEGG orthologs, so not all of it need apply to this organism.
Class: Metabolism > Lipid metabolism

Triacylglycerol biosynthesis (module M00089, complete in this genome):
Step 1: sn-Glycerol 3-phosphate => 1-Acyl-sn-glycerol 3-phosphate. sn-Glycerol 3-phosphate + Acyl-CoA <=> 1-Acyl-sn-glycerol 3-phosphate + CoA (R00851, EC 2.3.1.15). Catalysed by glycerol-3-phosphate O-acyltransferase 1/2: gpam (130439372), gpat2 (130440151); glycerol-3-phosphate O-acyltransferase 3/4: gpat3 (130408487), gpat4 (130411488), agpat9l (130418888), 130439774.
Step 2: 1-Acyl-sn-glycerol 3-phosphate => Phosphatidate. Phosphatidate + CoA <=> 1-Acyl-sn-glycerol 3-phosphate + Acyl-CoA (R02241, EC 2.3.1.51). Catalysed by lysophosphatidate acyltransferase: agpat2 (130408383); lysocardiolipin and lysophospholipid acyltransferase: lclat1 (130431573); lysophospholipid acyltransferase 1/2: mboat1 (130433547), mboat2b (130434044), mboat2a (130436922); lysophosphatidic acid acyltransferase / lysophosphatidylinositol acyltransferase: agpat4 (130431294), agpat3 (130439297); lysophosphatidiate acyltransferase: agpat5 (130431377).
Step 3: Phosphatidate => 1,2-Diacyl-sn-glycerol. Phosphatidate + H2O <=> 1,2-Diacyl-sn-glycerol + Orthophosphate (R02239, EC 3.1.3.4). Catalysed by phospholipid phosphatase: plpp1b (130407303), plpp1a (130412214), plpp2a (130417656), 130418184, ppap2d (130426205), plpp2b (130430739), plpp3 (130434160); phosphatidate phosphatase LPIN: lpin2 (130417137), zgc:123305 (130424678), 130424730, lpin1b (130434149); diacylglycerol diphosphate phosphatase / phosphatidate phosphatase: plpp5 (130411730), plpp4 (130431727).
Step 4: 1,2-Diacyl-sn-glycerol => Triacylglycerol. Triacylglycerol + CoA <=> 1,2-Diacyl-sn-glycerol + Acyl-CoA (R02251, EC 2.3.1.20). Catalysed by diacylglycerol O-acyltransferase 1: dgat1a (130415747), dgat1b (130433203); diacylglycerol O-acyltransferase 2: dgat2 (130412261), mogat3b (130419982).

Acylglycerol degradation (module M00098, complete in this genome):
Step 1: Triacylglycerol => 1,2-Diacyl-sn-glycerol. Triacylglycerol + H2O <=> 1,2-Diacyl-sn-glycerol + Fatty acid (R02250, EC 3.1.1.3). Catalysed by bile salt-stimulated lipase: 130407874; patatin-like phospholipase domain-containing protein 3: 130413760, pnpla3 (130420874); patatin-like phospholipase domain-containing protein 2: pnpla2 (130413970); hepatic triacylglycerol lipase: lipcb (130413806); endothelial lipase: lipg (130407140).
Step 2: 1,2-Diacyl-sn-glycerol => 1-Acylglycerol. 1,2-Diacyl-sn-glycerol + H2O <=> 1-Acylglycerol + Fatty acid (R02687, EC 3.1.1.3). Catalysed by bile salt-stimulated lipase: 130407874; patatin-like phospholipase domain-containing protein 3: 130413760, pnpla3; patatin-like phospholipase domain-containing protein 2: pnpla2; hepatic triacylglycerol lipase: lipcb; endothelial lipase: lipg.
Step 3: 1-Acylglycerol => Glycerol. 1-Acylglycerol + H2O <=> Glycerol + Fatty acid (R01351, EC 3.1.1.23). Catalysed by acylglycerol lipase: mgll (130439957); abhydrolase domain-containing protein 16A: abhd16a (130432793).

Further reactions:
- Glycerol => sn-Glycerol 3-phosphate. ATP + Glycerol <=> ADP + sn-Glycerol 3-phosphate (R00847, EC 2.7.1.30). Catalysed by glycerol kinase: gk (130434133).
- 1-Acylglycerol => 1-Acyl-sn-glycerol 3-phosphate. ATP + 1-Acylglycerol <=> ADP + 1-Acyl-sn-glycerol 3-phosphate (R02757, EC 2.7.1.94). Catalysed by acylglycerol kinase: agk (130435464).
- 1-Acylglycerol => 1,2-Diacyl-sn-glycerol. Acyl-CoA + 1-Acylglycerol <=> CoA + 1,2-Diacyl-sn-glycerol (R03755, EC 2.3.1.22). Catalysed by 2-acylglycerol O-acyltransferase 2: mogat3a (130409118), mogat2 (130411951); DGAT1/2-independent enzyme synthesizing storage lipids: tmem68 (130417391).
- 1,2-Diacyl-sn-glycerol => Phosphatidate. ATP + 1,2-Diacyl-sn-glycerol <=> ADP + Phosphatidate (R02240, EC 2.7.1.107). Catalysed by diacylglycerol kinase (ATP): dgkaa (130409038), dgkzb (130414097), si:dkey-172j4.3 (130418708), dgki (130420883), dgke (130424746), dgkza (130426741), dgkh (130427338), dgkg (130427354), 130428416, 130437814.
- Digalactosyl-diacylglycerol => 1,2-Diacyl-3-beta-D-galactosyl-sn-glycerol. Digalactosyl-diacylglycerol + H2O <=> 1,2-Diacyl-3-beta-D-galactosyl-sn-glycerol + D-Galactose (R04470, EC 3.2.1.22). Catalysed by alpha-galactosidase: gla (130437982).
- 1-Acylglycerol => 1,2-Diacyl-sn-glycerol. 2,3-Dehydroacyl-CoA + 1-Acylglycerol <=> CoA + 1,2-Diacyl-sn-glycerol (R03756, EC 2.3.1.22). Catalysed by 2-acylglycerol O-acyltransferase 2: mogat3a, mogat2; DGAT1/2-independent enzyme synthesizing storage lipids: tmem68.
- Glycerone => Glycerone phosphate. ATP + Glycerone <=> ADP + Glycerone phosphate (R01011, EC 2.7.1.29). Catalysed by triose/dihydroxyacetone kinase / FAD-AMP lyase (cyclizing): tkfc (130425456).
- Glycerol <=> D-Glyceraldehyde. Glycerol + NAD+ <=> D-Glyceraldehyde + NADH + H+ (R01036, EC 1.1.1.21). Catalysed by aldehyde reductase: 130420847.
- D-Glyceraldehyde <=> D-Glycerate. D-Glyceraldehyde + NAD+ + H2O <=> D-Glycerate + NADH + H+ (R01752, EC 1.2.1.3). Catalysed by aldehyde dehydrogenase (NAD+): aldh3a2b (130408184), 130419073, aldh16a1 (130425852), aldh3a2a (130428987), aldh3a1 (130429161); aldehyde dehydrogenase family 9 member A1: aldh9a1b (130417688), aldh9a1a.1 (130439923); aldehyde dehydrogenase family 7 member A1: aldh7a1 (130411734).
- D-Glycerate => 2-Phospho-D-glycerate. D-Glycerate + ATP <=> 2-Phospho-D-glycerate + ADP (R08572, EC 2.7.1.165). Catalysed by glycerate 2-kinase: glyctk (130425269).
- Glycerol <=> D-Glyceraldehyde. Glycerol + NADP+ <=> D-Glyceraldehyde + NADPH + H+ (R01041, EC 1.1.1.2, 1.1.1.21). Catalysed by alcohol dehydrogenase (NADP+): akr1a1b (130425100); aldehyde reductase: 130420847.

Modules complete in this genome:
- Acylglycerol degradation (M00098)
- Triacylglycerol biosynthesis (M00089)
